Organism: Mus musculus (translated from human by orthology)
Evidence: text mining, prediction, high-throughput screens or automatic expansion of pathway diagrams; not curated as such by hand

Text-mined or predicted regulation:
1. Esr1 (Estrogen receptor) induces transcription of [this gene product] [ExTRI; PMID 23209644]
2. Sp1 induces transcription of [this gene product] [ExTRI; PMID 23209644]

Target: Mgarp
Identifier: Q8VI64
Protein name: Protein MGARP